Organism: Sporisorium scitamineum. Proteins placed by automatic annotation (unreviewed entries).

Other members. Genes: SSCI21260.1 (A0A0F7S6S7)

Pathway: IMP biosynthesis via salvage pathway (purine metabolism) in Sporisorium scitamineum.
